DNA replication in Mucor ambiguus

Class: Genetic information processing. Proteins placed by automatic annotation (unreviewed entries).

Member: ribonucleoside-diphosphate reductase (EC 1.17.4.1). Genes: MAM1_0117d05735 (A0A0C9LV69), MAM1_0012d01224 (A0A0C9M5L8), MAM1_0044d03064 (A0A0C9M8V3), MAM1_0173d07237 (A0A0C9MJY8)
  a 2'-deoxyribonucleoside 5'-diphosphate + [thioredoxin]-disulfide + H2O = a ribonucleoside 5'-diphosphate + [thioredoxin]-dithiol [RHEA:23252]
